Clusters of the STRING functional association network
Organism: Pseudoalteromonas piscicida
Each line gives the genes, then the name.

pepA, pepA-2, gshB, pepN, pepA-3, hcnA, hcnB, hcnC, ldcA, gshA, pepB, pepD, pepA-4 -> Mixed, incl. Cytosol aminopeptidase family, catalytic domain, and Glutathione biosynthesis
pepA, pepA-2, pepA-3, pepB, pepA-4 -> Cytosol aminopeptidase family, catalytic domain
cspD, clpS, clpA, ate1, aat, trxB, msrAB, trxA, katE-2, katG, dsbD, katG-2, ahpC, ahpF, dps, ahpC-2, KJY87094.1, msrA, KJY86034.1, KJY86035.1, dsbD-2, msrB -> Mixed, incl. Response to oxidative stress, and Thioredoxin domain
trxB, msrAB, trxA, katE-2, katG, dsbD, katG-2, ahpC, ahpF, dps, ahpC-2, KJY87094.1, msrA, KJY86034.1, KJY86035.1, dsbD-2, msrB -> Response to oxidative stress, and Thioredoxin domain
trxB, trxA, ahpC, ahpF, dps, ahpC-2 -> Peroxiredoxin, AhpC-type, and Pyridine nucleotide-disulphide oxidoreductase, class-II, active site
msrAB, dsbD, msrA, KJY86034.1, KJY86035.1, dsbD-2, msrB -> Oxidoreductase activity, acting on a sulfur group of donors, disulfide as acceptor, and Cytochrome C biogenesis protein transmembrane region
cspD, clpS, clpA, ate1, aat -> Leucyltransferase activity, and Protein unfolding
folA, nudH, ptsP, KJY86251.1, lgt, thyA, galU-2, KJY86255.1, KJY86256.1, KJY86257.1 -> Mixed, incl. Protein of unknown function DUF4402, and dTTP biosynthetic process
nudH, ptsP, KJY86251.1, lgt, galU-2 -> Mixed, incl. UDP-glucose metabolic process, and Lipoprotein metabolic process
KJY92682.1, tmk, holB, pilZ, tatD, KJY92689.1, KJY92693.1, pepQ, ocd, KJY92696.1, KJY91337.1, aldH, KJY91339.1, dapA-2, dadA, pepQ-2, KJY91343.1, KJY91344.1, mltG, pabC, pdhR -> Mostly uncharacterized, incl. Cell activation, and Creatinase, N-terminal
KJY92693.1, pepQ, ocd, KJY92696.1, KJY91337.1, aldH, KJY91339.1, dapA-2, dadA, pepQ-2, KJY91343.1, KJY91344.1, pdhR -> Mixed, incl. Cell activation, and Creatinase, N-terminal
aldH, KJY91339.1, dapA-2, dadA, pepQ-2 -> Mixed, incl. DapA-like, and Cell activation
tmk, holB, pilZ, tatD, KJY92689.1 -> Mixed, incl. dTTP biosynthetic process, and Uncharacterised hydrolase TatD-type
tyrR, kdsA, lptF, lptG, KJY92253.1, KJY91357.1, rluA, kdsB, KJY91360.1, lpxK, msbA, KJY91364.1, cspA, ptrB, glrR, KJY90003.1, glrK, mlaC, gmhB, opsX, kdkA, gmhC, gmhA-2, KJY87617.1, kdtA, KJY87619.1, npr, yhbJ, ptsN, yhbH, rpoN, lptB, lptA, lptC, kdsC, KJY87449.1, yrbG, mlaF, mlaE, mlaD, mlaC-2, mlaB, KJY87456.1, kdtA-2, KJY86614.1, KJY86615.1 -> Mixed, incl. Lipid transport, and Lipopolysaccharide biosynthesis
tyrR, kdsA, lptF, lptG, cspA, ptrB, glrR, KJY90003.1, glrK, mlaC, npr, yhbJ, ptsN, yhbH, rpoN, lptB, lptA, lptC, kdsC, KJY87449.1, yrbG, mlaF, mlaE, mlaD, mlaC-2, mlaB, KJY87456.1 -> Mixed, incl. Lipid transport, and Permease LptG/LptF-related
kdsA, mlaC, npr, yhbJ, ptsN, yhbH, lptB, lptA, lptC, kdsC, KJY87449.1, yrbG, mlaF, mlaE, mlaD, mlaC-2, mlaB, KJY87456.1 -> Mixed, incl. Lipid transport, and Phosphotransferase system (PTS)
npr, yhbJ, ptsN, yhbH, lptB, lptA, lptC, yrbG -> Mixed, incl. Phosphotransferase system (PTS), and Lipopolysaccharide transport
mlaC, mlaF, mlaE, mlaD, mlaB -> Phospholipid transport
tyrR, glrR, KJY90003.1, glrK, rpoN -> Sigma-54 interaction domain, ATP-binding site 2, and DNA-binding transcription activator activity
KJY92253.1, KJY91357.1, rluA, kdsB, KJY91360.1, lpxK, msbA, KJY91364.1, gmhB, opsX, kdkA, gmhC, gmhA-2, KJY87617.1, kdtA, KJY87619.1, kdtA-2, KJY86614.1, KJY86615.1 -> Mixed, incl. Lipopolysaccharide core region metabolic process, and Lipopolysaccharide biosynthesis
gmhB, opsX, kdkA, gmhC, gmhA-2, KJY87617.1, kdtA, KJY87619.1, kdtA-2, KJY86614.1, KJY86615.1 -> Lipopolysaccharide core region metabolic process, and Lipopolysaccharide biosynthesis
gmhB, opsX, kdkA, gmhC, gmhA-2, kdtA -> Lipopolysaccharide core region metabolic process, and RfaE bifunctional protein, domain I
rluA, kdsB, KJY91360.1, lpxK, msbA -> Mixed, incl. 3-deoxy-manno-octulosonate cytidylyltransferase activity, and Pseudouridine synthase, RluA-like, conserved site
KJY91521.1, hda, ihfA, KJY91280.1, yciS, ihfB, KJY88583.1, KJY87935.1, KJY86689.1, rsmJ, prlC, rsmI, KJY86717.1, yraN, diaA, KJY86720.1 -> Mixed, incl. Structural constituent of chromatin, and Side of membrane
KJY91521.1, hda, ihfA, KJY91280.1, yciS, ihfB, KJY88583.1 -> Mixed, incl. Bacterial (prokaryotic) histone like domain, and Domain of unknown function (DUF3413)
rsmI, KJY86717.1, yraN, diaA, KJY86720.1 -> Mixed, incl. BON domain, and rRNA 2-O-methylation
KJY93005.1, KJY93006.1, KJY91508.1, KJY91509.1, KJY91641.1, mcp-5, rsuA, hpaF, KJY91074.1, KJY91075.1, KJY91076.1, KJY91077.1, KJY91078.1, KJY90813.1, KJY90814.1, apaH, KJY90682.1, KJY90402.1, KJY90185.1, KJY90186.1, KJY90187.1, KJY90188.1, KJY90189.1, KJY90190.1, KJY90191.1, KJY90192.1, KJY90193.1, KJY90194.1, KJY90005.1, KJY90006.1, KJY90007.1, KJY90008.1, KJY90009.1, KJY90010.1, KJY89866.1, phoH2, KJY89870.1, hepA, rluA-2, fkpA, KJY89551.1, slyX, KJY89340.1, KJY89352.1, creA, KJY87912.1, KJY87205.1, KJY86715.1, KJY85867.1, KJY85819.1, KJY85425.1 -> Mixed, incl. EF hand, and WD40 repeat
KJY93005.1, KJY93006.1, KJY91508.1, KJY91509.1, KJY91641.1, mcp-5, rsuA, hpaF, KJY91074.1, KJY91075.1, KJY91076.1, KJY91077.1, KJY91078.1, apaH, KJY90682.1, KJY90402.1, KJY90185.1, KJY90186.1, KJY90187.1, KJY90188.1, KJY90189.1, KJY90190.1, KJY90191.1, KJY90005.1, KJY90006.1, KJY90007.1, KJY90008.1, KJY90009.1, KJY90010.1, fkpA, KJY89551.1, slyX, KJY89340.1, KJY89352.1, creA, KJY87912.1, KJY87205.1, KJY86715.1, KJY85867.1, KJY85819.1, KJY85425.1 -> Mixed, incl. EF hand, and WD40 repeat
KJY93005.1, KJY93006.1, KJY91508.1, KJY91509.1, KJY91641.1, apaH, KJY90682.1, KJY90402.1, KJY90185.1, KJY90186.1, KJY90187.1, KJY90188.1, KJY90189.1, KJY90190.1, KJY90191.1, KJY90005.1, KJY90006.1, KJY90007.1, KJY90008.1, KJY90009.1, KJY90010.1, fkpA, KJY89551.1, slyX, KJY89340.1, KJY89352.1, KJY87912.1, KJY87205.1, KJY86715.1, KJY85867.1, KJY85819.1, KJY85425.1 -> Mixed, incl. EF hand, and WD40 repeat
KJY93005.1, KJY93006.1, KJY91641.1, apaH, KJY90682.1, KJY90185.1, KJY90186.1, KJY90187.1, KJY90188.1, KJY90189.1, KJY90190.1, KJY90191.1, fkpA, KJY89551.1, slyX, KJY89340.1, KJY89352.1, KJY87912.1, KJY87205.1, KJY86715.1, KJY85867.1, KJY85425.1 -> Mixed, incl. EF hand, and WD40 repeat
KJY91641.1, apaH, KJY90682.1, fkpA, KJY89551.1, slyX, KJY89340.1, KJY89352.1, KJY87912.1, KJY87205.1, KJY86715.1, KJY85867.1, KJY85425.1 -> Mixed, incl. WD40 repeat, and Histone deacetylase 11
apaH, KJY90682.1, KJY89340.1, KJY87912.1, KJY86715.1, KJY85867.1, KJY85425.1 -> Mixed, incl. WD40-repeat-containing domain superfamily, and Protein tyrosine phosphatase activity
KJY90185.1, KJY90186.1, KJY90187.1, KJY90188.1, KJY90189.1 -> EF hand
KJY90005.1, KJY90006.1, KJY90007.1, KJY90008.1, KJY90009.1, KJY90010.1 -> EF hand
KJY91074.1, KJY91075.1, KJY91076.1, KJY91077.1, KJY91078.1 -> Mixed, incl. Gamma-glutamyl cyclotransferase-like, and Histone deacetylation
KJY89866.1, phoH2, KJY89870.1, hepA, rluA-2 -> Mixed, incl. SNF2, N-terminal, and PhoH-like protein
KJY89817.1, KJY89818.1, KJY89819.1, tsaC, KJY89824.1, KJY89825.1, fklB -> Mixed, incl. L-threonylcarbamoyladenylate synthase, and Peptidyl-prolyl cis-trans isomerase, FKBP-type, N-terminal domain superfamily
KJY93007.1, KJY93011.1, hrpB, KJY93014.1, KJY93015.1, grxD, KJY92825.1, cybB, katE, rhlE, KJY92466.1, dbpA, KJY92296.1, srmB, yfiC, KJY90343.1, KJY90344.1, KJY90345.1, KJY89021.1, KJY89022.1, KJY87899.1, KJY87900.1, KJY87998.1, KJY87999.1, ampG, KJY86908.1, yajG, rsmC-2, KJY86911.1, bolA, fabV, KJY85552.1, KJY85553.1, KJY85554.1 -> Mixed, incl. Helicase superfamily c-terminal domain, and Methyltransferase small domain
KJY93007.1, KJY93011.1, hrpB, KJY93014.1, KJY93015.1, KJY92825.1, cybB, katE, rhlE, KJY92466.1, dbpA, srmB, yfiC, KJY90343.1, KJY90344.1, KJY90345.1, KJY87899.1, KJY87900.1, KJY87998.1, KJY87999.1 -> Mixed, incl. Helicase superfamily c-terminal domain, and Catalase core domain
KJY92825.1, cybB, katE, rhlE, KJY92466.1, dbpA, srmB, yfiC, KJY90343.1, KJY90344.1, KJY90345.1, KJY87899.1, KJY87900.1, KJY87998.1, KJY87999.1 -> Mixed, incl. Helicase superfamily c-terminal domain, and Catalase core domain
